# Solute transport > primary active transport > V-type ATPase complex > peripheral V1 subcomplex > subunit H

Organism: Beta vulgaris subsp. vulgaris
Source: MapMan bin assignment (MapMan store resource 534)

Genes assigned to this bin (1):
- bv4_074640_jzzm

Identifier: 24.1.1.2.8
Parent bin: Solute transport > primary active transport > V-type ATPase complex > peripheral V1 subcomplex
